Polypeptide chain elongation in Flavobacterium cupreum

Class: Protein biosynthesis. Proteins placed by automatic annotation (unreviewed entries).

Other members. Genes: efp (D0817_19520, A0A434A396)
